Peptidoglycan biosynthesis in Gluconobacter oxydans 621H

Class: Cell wall biogenesis. Proteins placed by automatic annotation (unreviewed entries).

Member: glutamate racemase (EC 5.1.1.3). Genes: murI (GOX1997, Q5FPG3)
  L-glutamate = D-glutamate [RHEA:12813]
Member: UDP-N-acetylmuramoyl-L-alanyl-D-glutamate--2,6-diaminopimelate ligase (EC 6.3.2.13). Genes: murE (GOX0153, Q5FUK0)
  UDP-N-acetyl-alpha-D-muramoyl-L-alanyl-D-glutamate + meso-2,6-diaminopimelate + ATP = UDP-N-acetyl-alpha-D-muramoyl-L-alanyl-gamma-D-glutamyl-meso-2,6-diaminopimelate + ADP + phosphate + H(+) [RHEA:23676]
Member: peptidoglycan glycosyltransferase (EC 2.4.99.28). Genes: mrdB (GOX1741, Q5FQ66), GOX1284 (Q5FRF1)
  [GlcNAc-(1->4)-Mur2Ac(oyl-L-Ala-gamma-D-Glu-L-Lys-D-Ala-D-Ala)](n)-di-trans,octa-cis-undecaprenyl diphosphate + beta-D-GlcNAc-(1->4)-Mur2Ac(oyl-L-Ala-gamma-D-Glu-L-Lys-D-Ala-D-Ala)-di-trans,octa-cis-undecaprenyl diphosphate = [GlcNAc-(1->4)-Mur2Ac(oyl-L-Ala-gamma-D-Glu-L-Lys-D-Ala-D-Ala)](n+1)-di-trans,octa-cis-undecaprenyl diphosphate + di-trans,octa-cis-undecaprenyl diphosphate + H(+) [RHEA:23708]
Member: UDP-N-acetylmuramoyl-tripeptide--D-alanyl-D-alanine ligase (EC 6.3.2.10). Genes: GOX0154 (Q5FUJ9)
  D-alanyl-D-alanine + UDP-N-acetyl-alpha-D-muramoyl-L-alanyl-gamma-D-glutamyl-meso-2,6-diaminopimelate + ATP = UDP-N-acetyl-alpha-D-muramoyl-L-alanyl-gamma-D-glutamyl-meso-2,6-diaminopimeloyl-D-alanyl-D-alanine + ADP + phosphate + H(+) [RHEA:28374]
Other members. Genes: murJ (GOX1874, Q5FPT4), GOX1074 (Q5FS03), GOX0019 (Q5FUU5)
